NAD biosynthesis in Temperatibacter marinus NBRC 110045

Genome GCF_031598375.1 (Alphaproteobacteria); 6 of 9 orthologous groups present.

- NadB, Aspartate oxidase (COG0029; EC 1.4.3.16): QGN29_RS05430 (WP_310799676.1, 541 aa)
- NadA, Quinolinate synthase (COG0379; EC 2.5.1.72): QGN29_RS02615 (WP_310799114.1, 332 aa)
- NadC, Nicotinate-nucleotide pyrophosphorylase (COG0157; EC 2.4.2.19): QGN29_RS02610 (WP_310799113.1, 281 aa)
- NadD, Nicotinate mononucleotide adenylyltransferase (COG1057; EC 2.7.7.18): QGN29_RS07725 (WP_310797274.1, 203 aa)
- NadE, NAD+ synthase (COG0171; EC 6.3.1.5): QGN29_RS11045 (WP_310797919.1, 558 aa)
- PncC, Nicotinamide mononucleotide deamidase (COG1546; EC 3.5.1.42): QGN29_RS12295 (WP_310798165.1, 158 aa)
Not found in this genome: PncB (COG1488), NadR (COG1056), NadR3 (COG3172)
